Phosphatidylinositol signaling system - Naegleria gruberi
KEGG pathway ngr04070
Organism: Naegleria gruberi (Eukaryotes > Protists > Heterolobosea > Tetramitia)
Derived from the reference map by orthology, which does not show that the pathway is active here.
Class: Environmental Information Processing > Signal transduction

[Reactions]
* 1D-myo-Inositol 3-phosphate => myo-Inositol. 1D-myo-Inositol 3-phosphate + H2O <=> myo-Inositol + Orthophosphate (R01187, EC 3.1.3.25). Catalysed by myo-inositol-1(or 4)-monophosphatase: NAEGRDRAFT_50823.
* myo-Inositol + CDP-diacylglycerol => 1-Phosphatidyl-D-myo-inositol. CDP-diacylglycerol + myo-Inositol <=> CMP + 1-Phosphatidyl-D-myo-inositol (R01802, EC 2.7.8.11). Catalysed by CDP-diacylglycerol--inositol 3-phosphatidyltransferase: NAEGRDRAFT_72744.
* 1-Phosphatidyl-D-myo-inositol => 1,2-Diacyl-sn-glycerol + Inositol 1-phosphate. 1-Phosphatidyl-D-myo-inositol + H2O <=> Inositol 1-phosphate + 1,2-Diacyl-sn-glycerol (R03332, EC 3.1.4.11). Catalysed by phosphatidylinositol phospholipase C, delta: NAEGRDRAFT_1225, NAEGRDRAFT_59073, NAEGRDRAFT_80564.
* Inositol 1-phosphate => myo-Inositol. Inositol 1-phosphate + H2O <=> myo-Inositol + Orthophosphate (R01185, EC 3.1.3.25). Catalysed by myo-inositol-1(or 4)-monophosphatase: NAEGRDRAFT_50823.
* Phosphatidate => CDP-diacylglycerol. CTP + Phosphatidate <=> Diphosphate + CDP-diacylglycerol (R01799, EC 2.7.7.41). Catalysed by phosphatidate cytidylyltransferase: NAEGRDRAFT_70855.
* 1-Phosphatidyl-D-myo-inositol => 1-Phosphatidyl-1D-myo-inositol 4-phosphate. ATP + 1-Phosphatidyl-D-myo-inositol <=> ADP + 1-Phosphatidyl-1D-myo-inositol 4-phosphate (R03361, EC 2.7.1.67). Catalysed by phosphatidylinositol 4-kinase A: NAEGRDRAFT_75556; phosphatidylinositol 4-kinase B: NAEGRDRAFT_71866.
* 1-Phosphatidyl-1D-myo-inositol 4-phosphate => 1-Phosphatidyl-D-myo-inositol 4,5-bisphosphate. ATP + 1-Phosphatidyl-1D-myo-inositol 4-phosphate <=> ADP + 1-Phosphatidyl-D-myo-inositol 4,5-bisphosphate (R03469, EC 2.7.1.68). Catalysed by 1-phosphatidylinositol-4-phosphate 5-kinase: NAEGRDRAFT_65065, NAEGRDRAFT_77681, NAEGRDRAFT_81864.
* 1-Phosphatidyl-D-myo-inositol 4,5-bisphosphate => D-myo-Inositol 1,4,5-trisphosphate + 1,2-Diacyl-sn-glycerol. 1-Phosphatidyl-D-myo-inositol 4,5-bisphosphate + H2O <=> D-myo-Inositol 1,4,5-trisphosphate + 1,2-Diacyl-sn-glycerol (R03435, EC 3.1.4.11). Catalysed by phosphatidylinositol phospholipase C, delta: NAEGRDRAFT_1225, NAEGRDRAFT_59073, NAEGRDRAFT_80564.
* D-myo-Inositol 1,4,5-trisphosphate => 1D-myo-Inositol 1,4-bisphosphate. D-myo-Inositol 1,4,5-trisphosphate + H2O <=> 1D-myo-Inositol 1,4-bisphosphate + Orthophosphate (R03394, EC 3.1.3.56). Catalysed by inositol polyphosphate 5-phosphatase INPP5A: NAEGRDRAFT_61180.
* myo-Inositol 4-phosphate => myo-Inositol. myo-Inositol 4-phosphate + H2O <=> myo-Inositol + Orthophosphate (R01186, EC 3.1.3.25). Catalysed by myo-inositol-1(or 4)-monophosphatase: NAEGRDRAFT_50823.
* 1D-myo-Inositol 1,3,4,5-tetrakisphosphate => 1D-myo-Inositol 1,3,4-trisphosphate. 1D-myo-Inositol 1,3,4,5-tetrakisphosphate + H2O <=> 1D-myo-Inositol 1,3,4-trisphosphate + Orthophosphate (R03430, EC 3.1.3.56). Catalysed by inositol polyphosphate 5-phosphatase INPP5A: NAEGRDRAFT_61180.
* 1D-myo-Inositol 1,3,4,6-tetrakisphosphate => 1D-myo-Inositol 1,3,4,5,6-pentakisphosphate. ATP + 1D-myo-Inositol 1,3,4,6-tetrakisphosphate <=> ADP + 1D-myo-Inositol 1,3,4,5,6-pentakisphosphate (R03478, EC 2.7.1.140). Catalysed by inositol-polyphosphate multikinase: NAEGRDRAFT_76787.
* 1D-myo-Inositol 1,3,4,5,6-pentakisphosphate => Phytic acid. Phytic acid + ADP <=> 1D-myo-Inositol 1,3,4,5,6-pentakisphosphate + ATP (R05202, EC 2.7.1.158). Catalysed by inositol-pentakisphosphate 2-kinase: NAEGRDRAFT_73486.
* 1D-myo-Inositol 1,3,4,5-tetrakisphosphate => 1D-myo-Inositol 1,3,4,5,6-pentakisphosphate. ATP + 1D-myo-Inositol 1,3,4,5-tetrakisphosphate <=> ADP + 1D-myo-Inositol 1,3,4,5,6-pentakisphosphate (R10953, EC 2.7.1.151). Catalysed by inositol-polyphosphate multikinase: NAEGRDRAFT_76787.
* D-myo-Inositol 1,4,5-trisphosphate => 1D-myo-Inositol 1,4,5,6-tetrakisphosphate. ATP + D-myo-Inositol 1,4,5-trisphosphate <=> ADP + 1D-myo-Inositol 1,4,5,6-tetrakisphosphate (R05800, EC 2.7.1.151). Catalysed by inositol-polyphosphate multikinase: NAEGRDRAFT_76787.
* 1D-myo-Inositol 1,4,5,6-tetrakisphosphate => 1D-myo-Inositol 1,3,4,5,6-pentakisphosphate. ATP + 1D-myo-Inositol 1,4,5,6-tetrakisphosphate <=> ADP + 1D-myo-Inositol 1,3,4,5,6-pentakisphosphate (R05801, EC 2.7.1.151). Catalysed by inositol-polyphosphate multikinase: NAEGRDRAFT_76787.
* 1-Phosphatidyl-D-myo-inositol 4,5-bisphosphate => 1-Phosphatidyl-1D-myo-inositol 4-phosphate. 1-Phosphatidyl-D-myo-inositol 4,5-bisphosphate + H2O <=> 1-Phosphatidyl-1D-myo-inositol 4-phosphate + Orthophosphate (R04404, EC 3.1.3.36). Catalysed by inositol polyphosphate 5-phosphatase INPP5B/F: NAEGRDRAFT_58601, NAEGRDRAFT_66812, NAEGRDRAFT_67324.
* 1-Phosphatidyl-1D-myo-inositol 3-phosphate => 1-Phosphatidyl-D-myo-inositol. 1-Phosphatidyl-1D-myo-inositol 3-phosphate + H2O <=> 1-Phosphatidyl-D-myo-inositol + Orthophosphate (R03363, EC 3.1.3.67). Catalysed by phosphatidylinositol-3,4,5-trisphosphate 3-phosphatase and dual-specificity protein phosphatase PTEN: NAEGRDRAFT_33471, NAEGRDRAFT_4668, NAEGRDRAFT_67631.
* 1-Phosphatidyl-D-myo-inositol => 1-Phosphatidyl-1D-myo-inositol 3-phosphate. ATP + 1-Phosphatidyl-D-myo-inositol <=> ADP + 1-Phosphatidyl-1D-myo-inositol 3-phosphate (R03362, EC 2.7.1.137). Catalysed by phosphatidylinositol 3-kinase: NAEGRDRAFT_270, NAEGRDRAFT_29590, NAEGRDRAFT_35787, NAEGRDRAFT_67703.
* 1-Phosphatidyl-1D-myo-inositol 3-phosphate => 1-Phosphatidyl-1D-myo-inositol 3,5-bisphosphate. ATP + 1-Phosphatidyl-1D-myo-inositol 3-phosphate <=> ADP + 1-Phosphatidyl-1D-myo-inositol 3,5-bisphosphate (R05802, EC 2.7.1.150). Catalysed by 1-phosphatidylinositol-3-phosphate 5-kinase: NAEGRDRAFT_78054.
* 1-Phosphatidyl-1D-myo-inositol 3,5-bisphosphate => 1-Phosphatidyl-1D-myo-inositol 5-phosphate. 1-Phosphatidyl-1D-myo-inositol 3,5-bisphosphate + H2O <=> 1-Phosphatidyl-1D-myo-inositol 5-phosphate + Orthophosphate (R10928, EC 3.1.3.95). Catalysed by myotubularin-related protein 1/2: NAEGRDRAFT_58398, NAEGRDRAFT_78325.
* 1-Phosphatidyl-1D-myo-inositol 5-phosphate => 1-Phosphatidyl-D-myo-inositol 4,5-bisphosphate. ATP + 1-Phosphatidyl-1D-myo-inositol 5-phosphate <=> ADP + 1-Phosphatidyl-D-myo-inositol 4,5-bisphosphate (R05803, EC 2.7.1.149). Catalysed by 1-phosphatidylinositol-5-phosphate 4-kinase: NAEGRDRAFT_3035.
* 1-Phosphatidyl-D-myo-inositol 4,5-bisphosphate => Phosphatidylinositol-3,4,5-trisphosphate. ATP + 1-Phosphatidyl-D-myo-inositol 4,5-bisphosphate <=> ADP + Phosphatidylinositol-3,4,5-trisphosphate (R04545, EC 2.7.1.153). Catalysed by phosphatidylinositol-4,5-bisphosphate 3-kinase catalytic subunit alpha/beta/delta: NAEGRDRAFT_48457, NAEGRDRAFT_81057.
* Phosphatidylinositol-3,4,5-trisphosphate => 1-Phosphatidyl-D-myo-inositol 4,5-bisphosphate. Phosphatidylinositol-3,4,5-trisphosphate + H2O <=> 1-Phosphatidyl-D-myo-inositol 4,5-bisphosphate + Orthophosphate (R04513, EC 3.1.3.67). Catalysed by phosphatidylinositol-3,4,5-trisphosphate 3-phosphatase and dual-specificity protein phosphatase PTEN: NAEGRDRAFT_33471, NAEGRDRAFT_4668, NAEGRDRAFT_67631.
* Phosphatidylinositol-3,4,5-trisphosphate => 1-Phosphatidyl-1D-myo-inositol 3,4-bisphosphate. Phosphatidylinositol-3,4,5-trisphosphate + H2O <=> 1-Phosphatidyl-1D-myo-inositol 3,4-bisphosphate + Orthophosphate (R09827, EC 3.1.3.36). Catalysed by inositol polyphosphate 5-phosphatase INPP5B/F: NAEGRDRAFT_58601, NAEGRDRAFT_66812, NAEGRDRAFT_67324.
* 1-Phosphatidyl-1D-myo-inositol 4-phosphate => 1,2-Diacyl-sn-glycerol + 1D-myo-Inositol 1,4-bisphosphate. 1-Phosphatidyl-1D-myo-inositol 4-phosphate + H2O <=> 1D-myo-Inositol 1,4-bisphosphate + 1,2-Diacyl-sn-glycerol (R10952, EC 3.1.4.11). Catalysed by phosphatidylinositol phospholipase C, delta: NAEGRDRAFT_1225, NAEGRDRAFT_59073, NAEGRDRAFT_80564.
* 1-Phosphatidyl-1D-myo-inositol 4-phosphate => 1-Phosphatidyl-D-myo-inositol. 1-Phosphatidyl-1D-myo-inositol 4-phosphate + H2O <=> 1-Phosphatidyl-D-myo-inositol + Orthophosphate (R11680, EC 3.1.3.-). Catalysed by phosphatidylinositol 4-phosphatase: NAEGRDRAFT_30356, NAEGRDRAFT_83189.
* 1-Phosphatidyl-D-myo-inositol => 1-Phosphatidyl-1D-myo-inositol 5-phosphate. ATP + 1-Phosphatidyl-D-myo-inositol <=> ADP + 1-Phosphatidyl-1D-myo-inositol 5-phosphate (R10951, EC 2.7.1.150). Catalysed by 1-phosphatidylinositol-3-phosphate 5-kinase: NAEGRDRAFT_78054.

[Other genes on the map]
* NAEGRDRAFT_50531: hypothetical protein [K04958]
* NAEGRDRAFT_52142: hypothetical protein [K04960]
* NAEGRDRAFT_80324: hypothetical protein [K04960]
* NAEGRDRAFT_32696: hypothetical protein [K02183]
* NAEGRDRAFT_32906: hypothetical protein [K02183]
* NAEGRDRAFT_33066: hypothetical protein [K02183]
* NAEGRDRAFT_34466: hypothetical protein [K02183]
* NAEGRDRAFT_36339: hypothetical protein [K02183]
* NAEGRDRAFT_52838: hypothetical protein [K02183]
* NAEGRDRAFT_55564: flagellar calmodulin [K02183]
* NAEGRDRAFT_58684: calmodulin [K02183]
* NAEGRDRAFT_60668: hypothetical protein [K02183]
* NAEGRDRAFT_62934: hypothetical protein [K02183]
* NAEGRDRAFT_68285: hypothetical protein [K02183]
* NAEGRDRAFT_69683: hypothetical protein [K02183]
* NAEGRDRAFT_72063: hypothetical protein [K02183]
* NAEGRDRAFT_83288: hypothetical protein [K02183]
